A KEGG organism pathway
Organism: Nymphaea colorata (blue-petal water lily) (Eukaryotes > Plants > Basal angiosperms > Water-lily family)
The steps and any description are KEGG's general ones. This genome's genes are matched to them by orthology.

[Reaction sequence 1]
(1) L-Glutamate => L-Glutamyl-tRNA(Glu). tRNA(Glu) + L-Glutamate + ATP <=> L-Glutamyl-tRNA(Glu) + Diphosphate + AMP (R05578, EC 6.1.1.17). Catalysed by glutamyl-tRNA synthetase: 116264730, 116246281.
(2) L-Glutamyl-tRNA(Glu) => (S)-4-Amino-5-oxopentanoate. L-Glutamyl-tRNA(Glu) + NADPH + H+ <=> (S)-4-Amino-5-oxopentanoate + tRNA(Glu) + NADP+ (R04109, EC 1.2.1.70). Catalysed by glutamyl-tRNA reductase: 116251353, 116253667.
(3) (S)-4-Amino-5-oxopentanoate => 5-Aminolevulinate. 5-Aminolevulinate <=> (S)-4-Amino-5-oxopentanoate (R02272, EC 5.4.3.8). Catalysed by glutamate-1-semialdehyde 2,1-aminomutase: 116258102.
(4) 5-Aminolevulinate => Porphobilinogen. 2 5-Aminolevulinate <=> Porphobilinogen + 2 H2O (R00036, EC 4.2.1.24). Catalysed by porphobilinogen synthase: 116250542.
(5) Porphobilinogen => Hydroxymethylbilane. 4 Porphobilinogen + H2O <=> Hydroxymethylbilane + 4 Ammonia (R00084, EC 2.5.1.61). Catalysed by hydroxymethylbilane synthase: 116264846, 116267607.
(6) Hydroxymethylbilane => Uroporphyrinogen III. Hydroxymethylbilane <=> Uroporphyrinogen III + H2O (R03165, EC 4.2.1.75). Catalysed by uroporphyrinogen-III synthase: 116263330.
(7) Uroporphyrinogen III => Coproporphyrinogen III. Uroporphyrinogen III <=> Coproporphyrinogen III + 4 CO2 (R03197, EC 4.1.1.37). Catalysed by uroporphyrinogen decarboxylase: 116267087, 116249010.
(8) Coproporphyrinogen III => Protoporphyrinogen IX. Coproporphyrinogen III + Oxygen <=> Protoporphyrinogen IX + 2 CO2 + 2 H2O (R03220, EC 1.3.3.3). Catalysed by coproporphyrinogen III oxidase: 116264821.
(9) Protoporphyrinogen IX => Protoporphyrin. Protoporphyrinogen IX + 3 Oxygen <=> Protoporphyrin + 3 Hydrogen peroxide (R03222, EC 1.3.3.4). Catalysed by protoporphyrinogen/coproporphyrinogen III oxidase: 116250994, 116263173.
(10) Protoporphyrin => Heme. Protoporphyrin + Fe2+ <=> Heme + 2 H+ (R00310, EC 4.98.1.1). Catalysed by protoporphyrin/coproporphyrin ferrochelatase: 116256195, 116258997.

[Reaction sequence 2 (genes listed for only part of it)]
(1) L-Glutamyl-tRNA(Glu) => (S)-4-Amino-5-oxopentanoate. Reaction R04109 (116251353, 116253667), as in step 2 of reaction sequence 1.
(2) (S)-4-Amino-5-oxopentanoate => 5-Aminolevulinate. Reaction R02272 (116258102), as in step 3 of reaction sequence 1.
(3) 5-Aminolevulinate => Porphobilinogen. Reaction R00036 (116250542), as in step 4 of reaction sequence 1.
(4) Porphobilinogen => Hydroxymethylbilane. Reaction R00084 (116264846, 116267607), as in step 5 of reaction sequence 1.
(5) Hydroxymethylbilane => Uroporphyrinogen III. Reaction R03165 (116263330), as in step 6 of reaction sequence 1.
(6) Uroporphyrinogen III => Coproporphyrinogen III. Reaction R03197 (116267087, 116249010), as in step 7 of reaction sequence 1.
(7) Coproporphyrinogen III => Coproporphyrin III. Coproporphyrinogen III + 3 Oxygen <=> Coproporphyrin III + 3 Hydrogen peroxide (R04178, EC 1.3.3.15). Catalysed by protoporphyrinogen/coproporphyrinogen III oxidase: 116250994, 116263173.
(8) Coproporphyrin III => Fe-coproporphyrin III. Fe-coproporphyrin III + 2 H+ <=> Coproporphyrin III + Fe2+ (R11329, EC 4.99.1.9). Catalysed by protoporphyrin/coproporphyrin ferrochelatase: 116256195, 116258997.
(9) Fe-coproporphyrin III => Heme. Reaction R11522. No gene is listed for this step.

[Reaction sequence 3 (genes listed for only part of it)]
(1) L-Glutamyl-tRNA(Glu) => (S)-4-Amino-5-oxopentanoate. Reaction R04109 (116251353, 116253667), as in step 2 of reaction sequence 1.
(2) (S)-4-Amino-5-oxopentanoate => 5-Aminolevulinate. Reaction R02272 (116258102), as in step 3 of reaction sequence 1.
(3) 5-Aminolevulinate => Porphobilinogen. Reaction R00036 (116250542), as in step 4 of reaction sequence 1.
(4) Porphobilinogen => Hydroxymethylbilane. Reaction R00084 (116264846, 116267607), as in step 5 of reaction sequence 1.
(5) Hydroxymethylbilane => Uroporphyrinogen III. Reaction R03165 (116263330), as in step 6 of reaction sequence 1.
(6) Uroporphyrinogen III => Precorrin 2. 2 S-Adenosyl-L-methionine + Uroporphyrinogen III <=> 2 S-Adenosyl-L-homocysteine + Precorrin 2 (R03194, EC 2.1.1.107). Catalysed by uroporphyrin-III C-methyltransferase: 116248510.
(7) Precorrin 2 => Sirohydrochlorin. Reaction R03947. No gene is listed for this step.
(8) Sirohydrochlorin => Siroheme. Siroheme + 2 H+ <=> Fe2+ + Sirohydrochlorin (R02864, EC 4.99.1.4). Catalysed by sirohydrochlorin ferrochelatase: 116264450.

[Further reactions]
* Uroporphyrinogen I => Coproporphyrinogen I. Uroporphyrinogen I <=> Coproporphyrinogen I + 4 CO2 (R04972, EC 4.1.1.37). Catalysed by uroporphyrinogen decarboxylase: 116267087, 116249010.
* Protoporphyrin => Magnesium protoporphyrin. ATP + Protoporphyrin + Magnesium cation + H2O <=> ADP + Orthophosphate + Magnesium protoporphyrin + 2 H+ (R03877, EC 6.6.1.1). Catalysed by magnesium chelatase subunit H: 116266924; magnesium chelatase subunit D: 116248315; magnesium chelatase subunit I: 116246319.
* Magnesium protoporphyrin => Magnesium protoporphyrin monomethyl ester. S-Adenosyl-L-methionine + Magnesium protoporphyrin <=> S-Adenosyl-L-homocysteine + Magnesium protoporphyrin monomethyl ester (R04237, EC 2.1.1.11). Catalysed by magnesium-protoporphyrin O-methyltransferase: 116260045.
* Magnesium protoporphyrin monomethyl ester => 13(1)-Hydroxy-magnesium-protoporphyrin IX 13-monomethyl ester. Magnesium protoporphyrin monomethyl ester + NADPH + H+ + Oxygen <=> 13(1)-Hydroxy-magnesium-protoporphyrin IX 13-monomethyl ester + NADP+ + H2O (R06265, EC 1.14.13.81). Catalysed by magnesium-protoporphyrin IX monomethyl ester (oxidative) cyclase: 116264152, 116259868.
* 13(1)-Hydroxy-magnesium-protoporphyrin IX 13-monomethyl ester => 13(1)-Oxo-magnesium-protoporphyrin IX 13-monomethyl ester. 13(1)-Hydroxy-magnesium-protoporphyrin IX 13-monomethyl ester + NADPH + H+ + Oxygen <=> 13(1)-Oxo-magnesium-protoporphyrin IX 13-monomethyl ester + NADP+ + 2 H2O (R06266, EC 1.14.13.81). Catalysed by magnesium-protoporphyrin IX monomethyl ester (oxidative) cyclase: 116264152, 116259868.
* 13(1)-Oxo-magnesium-protoporphyrin IX 13-monomethyl ester => Divinylprotochlorophyllide. 13(1)-Oxo-magnesium-protoporphyrin IX 13-monomethyl ester + NADPH + H+ + Oxygen <=> Divinylprotochlorophyllide + NADP+ + 2 H2O (R06267, EC 1.14.13.81). Catalysed by magnesium-protoporphyrin IX monomethyl ester (oxidative) cyclase: 116264152, 116259868.
* Protochlorophyllide => Chlorophyllide. Chlorophyllide + NADP+ <=> Protochlorophyllide + NADPH + H+ (R03845, EC 1.3.1.33). Catalysed by protochlorophyllide reductase: 116252384.
* Chlorophyllide => Chlorophyll a. Chlorophyllide + Phytyl diphosphate <=> Chlorophyll a + Diphosphate (R06284, EC 2.5.1.62). Catalysed by chlorophyll/bacteriochlorophyll a synthase: 116255104.
* Chlorophyll a => Chlorophyllide. Chlorophyll a + H2O <=> Chlorophyllide + Phytol (R05618, EC 3.1.1.14). Catalysed by chlorophyllase: 116266274, 116246305, 116246306, 116248862.
* Chlorophyllide => 7(1)-Hydroxychlorophyllide a. Chlorophyllide + Oxygen + NADPH + H+ <=> 7(1)-Hydroxychlorophyllide a + H2O + NADP+ (R08203, EC 1.14.13.122). Catalysed by chlorophyllide a oxygenase: 116246247.
* 7(1)-Hydroxychlorophyllide a => Chlorophyllide b. 7(1)-Hydroxychlorophyllide a + Oxygen + NADPH + H+ <=> Chlorophyllide b + 2 H2O + NADP+ (R08204, EC 1.14.13.122). Catalysed by chlorophyllide a oxygenase: 116246247.
* Chlorophyllide b => 7(1)-Hydroxychlorophyllide a. 7(1)-Hydroxychlorophyllide a + NAD+ <=> Chlorophyllide b + NADH + H+ (R08914, EC 1.1.1.294). Catalysed by chlorophyll(ide) b reductase: 116256716, 116247689.
* Chlorophyllide => Pheophorbide a. Chlorophyllide + 2 H+ <=> Pheophorbide a + Magnesium cation (R09033, EC 4.99.1.10). Catalysed by magnesium dechelatase: 116248984, 116260051.
* Pheophorbide a => Red chlorophyll catabolite. Pheophorbide a + 2 Reduced ferredoxin + 2 H+ + Oxygen <=> Red chlorophyll catabolite + 2 Oxidized ferredoxin (R08921, EC 1.14.15.17). Catalysed by pheophorbide a oxygenase: 116266420.
* Red chlorophyll catabolite => Primary fluorescent chlorophyll catabolite. Primary fluorescent chlorophyll catabolite + 2 Oxidized ferredoxin <=> Red chlorophyll catabolite + 2 Reduced ferredoxin + 2 H+ (R09032, EC 1.3.7.12). Catalysed by red chlorophyll catabolite reductase: 116252082, 116253048.
* Bacteriochlorophyllide b => Geranylgeranyl bacteriochlorophyllide b. Bacteriochlorophyllide b + Geranylgeranyl diphosphate <=> Geranylgeranyl bacteriochlorophyllide b + Diphosphate (R11517, EC 2.5.1.133). Catalysed by chlorophyll/bacteriochlorophyll a synthase: 116255104.
* Geranylgeranyl bacteriochlorophyllide b => Bacteriochlorophyll b. Geranylgeranyl bacteriochlorophyllide b + 3 NADPH + 3 H+ <=> Bacteriochlorophyll b + 3 NADP+ (R11518, EC 1.3.1.111). Catalysed by geranylgeranyl diphosphate/geranylgeranyl-bacteriochlorophyllide a reductase: 116252913, 116253458.
* Bacteriochlorophyllide a => Geranylgeranyl bacteriochlorophyllide a. Geranylgeranyl diphosphate + Bacteriochlorophyllide a <=> Geranylgeranyl bacteriochlorophyllide a + Diphosphate (R11514, EC 2.5.1.133). Catalysed by chlorophyll/bacteriochlorophyll a synthase: 116255104.
* Geranylgeranyl bacteriochlorophyllide a => Bacteriochlorophyll a. Bacteriochlorophyll a + 3 NADP+ <=> Geranylgeranyl bacteriochlorophyllide a + 3 NADPH + 3 H+ (R11226, EC 1.3.1.111). Catalysed by geranylgeranyl diphosphate/geranylgeranyl-bacteriochlorophyllide a reductase: 116252913, 116253458.
* Chlorophyllide b => 7(1)-Hydroxychlorophyllide a. 7(1)-Hydroxychlorophyllide a + NADP+ <=> Chlorophyllide b + NADPH + H+ (R08915, EC 1.1.1.294). Catalysed by chlorophyll(ide) b reductase: 116256716, 116247689.
* Chlorophyllide b => Chlorophyll b. Chlorophyllide b + Phytyl diphosphate <=> Chlorophyll b + Diphosphate (R09067, EC 2.5.1.62). Catalysed by chlorophyll/bacteriochlorophyll a synthase: 116255104.
* Chlorophyll b => Chlorophyllide b. Chlorophyll b + H2O <=> Chlorophyllide b + Phytol (R09068, EC 3.1.1.14). Catalysed by chlorophyllase: 116266274, 116246305, 116246306, 116248862.
* Chlorophyll b => 7(1)-Hydroxychlorophyll a. 7(1)-Hydroxychlorophyll a + NAD+ <=> Chlorophyll b + NADH + H+ (R09069, EC 1.1.1.294). Catalysed by chlorophyll(ide) b reductase: 116256716, 116247689.
* 7(1)-Hydroxychlorophyll a => Chlorophyll a. 7(1)-Hydroxychlorophyll a + 2 Reduced ferredoxin + 2 H+ <=> Chlorophyll a + 2 Oxidized ferredoxin + H2O (R09071, EC 1.17.7.2). Catalysed by 7-hydroxymethyl chlorophyll a reductase: 116266353.
* Chlorophyll a => Pheophytin a. Chlorophyll a + 2 H+ <=> Pheophytin a + Magnesium cation (R08584, EC 4.99.1.10). Catalysed by magnesium dechelatase: 116248984, 116260051.
* Chlorophyll b => 7(1)-Hydroxychlorophyll a. 7(1)-Hydroxychlorophyll a + NADP+ <=> Chlorophyll b + NADPH + H+ (R09070, EC 1.1.1.294). Catalysed by chlorophyll(ide) b reductase: 116256716, 116247689.
* Divinylprotochlorophyllide => Divinyl chlorophyllide a. Divinyl chlorophyllide a + NADP+ <=> Divinylprotochlorophyllide + NADPH + H+ (R06286, EC 1.3.1.33). Catalysed by protochlorophyllide reductase: 116252384.
* Divinyl chlorophyllide a => Chlorophyllide. Divinyl chlorophyllide a + NADPH + H+ <=> Chlorophyllide + NADP+ (R06272, EC 1.3.1.75). Catalysed by divinyl chlorophyllide a 8-vinyl-reductase: 116260576, 116263581, 116253899, 116253935, 116246015.
* Divinylprotochlorophyllide => Protochlorophyllide. Divinylprotochlorophyllide + NADPH + H+ <=> Protochlorophyllide + NADP+ (R06896, EC 1.3.1.75). Catalysed by divinyl chlorophyllide a 8-vinyl-reductase: 116260576, 116263581, 116253899, 116253935, 116246015.
* Fe2+ => Fe3+. Oxygen + 4 Fe2+ + 4 H+ <=> 4 Fe3+ + 2 H2O (R00078, EC 1.16.3.1). Catalysed by ferritin heavy chain: 116260763, 116262920; frataxin: 116250613.
* Biliverdin => (3Z)-Phytochromobilin. (3Z)-Phytochromobilin + 2 Oxidized ferredoxin <=> Biliverdin + 2 Reduced ferredoxin (R03678, EC 1.3.7.4). Catalysed by phytochromobilin:ferredoxin oxidoreductase: 116246629.
* Heme => Heme O. Heme + H2O + trans,trans-Farnesyl diphosphate <=> Heme O + Diphosphate (R07411, EC 2.5.1.141). Catalysed by heme o synthase: 116266437.
* Heme O => Heme A. Heme O + H2O + 2 Acceptor <=> Heme A + 2 Reduced acceptor (R07412, EC 1.17.99.9). Catalysed by heme a synthase: 116259400.
* Heme => Biliverdin + Fe2+. Heme + 6 Reduced ferredoxin + 3 Oxygen + 6 H+ <=> Biliverdin + Fe2+ + CO + 6 Oxidized ferredoxin + 3 H2O (R11579, EC 1.14.15.20). Catalysed by heme oxygenase (biliverdin-producing, ferredoxin): 116267771, 116249037.

Name of this pathway: Porphyrin metabolism - Nymphaea colorata (blue-petal water lily)
KEGG pathway ncol00860
Class: Metabolism > Metabolism of cofactors and vitamins

[Modules complete in this genome]
* Heme biosynthesis, plants and bacteria, glutamate => heme (M00121)
